# Biotin metabolism - Phenylobacterium zucineum
KEGG pathway pzu00780
Organism: Phenylobacterium zucineum (Prokaryotes > Bacteria > Alphaproteobacteria > Phenylobacterium)
Projected from a reference pathway through KEGG orthologs, so not all of it need apply to this organism.
Class: Metabolism > Metabolism of cofactors and vitamins

Biotin (vitamin H or vitamin B7) is the essential cofactor of biotin-dependent carboxylases, such as pyruvate carboxylase and acetyl-CoA carboxylase. Mammals cannot synthesize biotin, while in bacteria, fungi, and plants it is synthesized from pimelate thioester through different pathways. In E. coli and many organisms, pimelate thioester is derived from malonyl-ACP. The pathway starts with the methylation to malonyl-ACP methyl ester, followed by the fatty acid chain elongation cycle to form pimeloyl-ACP methyl ester, which is then demethylated to form pimeloyl-ACP. Pimeloyl-ACP is converted to biotin through the final four steps in the biotin bicyclic ring assembly, which are conserved among biotin-producing organisms. In B. subtilis, biotin is derived from pimeloyl-ACP formed by oxidative cleavage of long-chain acyl-ACPs. Some bacteria synthesize biotin from pimeloyl-CoA derived from pimelate. Biotin is covalently attached to biotin-dependent carboxylase by biotin protein ligase, also known as holocarboxylase synthase in mammals, to form an active holocarboxylase. After degradation of the biotinylated carboxylase into biocytin, it is further degraded by biotinidase to release free biotin, which is recycled in holocarboxylase synthesis. Biotin is catabolized by beta-oxidation of the valeric acid side chain or oxidation of sulfur in the heterocyclic ring.

Biotin biosynthesis, pimeloyl-ACP/CoA => biotin (module M00123, complete in this genome):
Step 1: Pimeloyl-[acyl-carrier protein] => 8-Amino-7-oxononanoate. Pimeloyl-[acyl-carrier protein] + L-Alanine <=> 8-Amino-7-oxononanoate + Acyl-carrier protein + CO2 (R10124, EC 2.3.1.47). Catalysed by 8-amino-7-oxononanoate synthase: bioF (PHZ_c2379), PHZ_c2053.
Step 2: New starting compound: Pimeloyl-CoA => 8-Amino-7-oxononanoate. Pimeloyl-CoA + L-Alanine <=> 8-Amino-7-oxononanoate + CoA + CO2 (R03210, EC 2.3.1.47). Catalysed by 8-amino-7-oxononanoate synthase: bioF, PHZ_c2053.
Step 3: 8-Amino-7-oxononanoate => 7,8-Diaminononanoate. S-Adenosyl-L-methionine + 8-Amino-7-oxononanoate <=> S-Adenosyl-4-methylthio-2-oxobutanoate + 7,8-Diaminononanoate (R03231, EC 2.6.1.62). Catalysed by adenosylmethionine---8-amino-7-oxononanoate aminotransferase: bioA (PHZ_c2378).
Step 4: 7,8-Diaminononanoate => Dethiobiotin. ATP + 7,8-Diaminononanoate + CO2 <=> ADP + Orthophosphate + Dethiobiotin (R03182, EC 6.3.3.3). Catalysed by dethiobiotin synthetase: bioD (PHZ_c2380).
Step 5: Dethiobiotin => Biotin. Dethiobiotin + Sulfur donor + 2 S-Adenosyl-L-methionine + 2 e- + 2 H+ <=> Biotin + 2 L-Methionine + 2 5'-Deoxyadenosine (R01078, EC 2.8.1.6). Catalysed by biotin synthase: bioB (PHZ_c0091).

Pimeloyl-ACP biosynthesis, BioC-BioH pathway, malonyl-ACP => pimeloyl-ACP (module M00572, partly present):
Step 1: Malonyl-[acyl-carrier protein] => Malonyl-[acp] methyl ester. Reaction R09543. No gene is listed for this step.
Step 2: Malonyl-[acp] methyl ester => 3-Ketoglutaryl-[acp] methyl ester. Malonyl-[acp] methyl ester + Malonyl-[acyl-carrier protein] <=> 3-Ketoglutaryl-[acp] methyl ester + CO2 + Acyl-carrier protein (R10115, EC 2.3.1.179, 2.3.1.41). Catalysed by 3-oxoacyl-[acyl-carrier-protein] synthase I: fabB (PHZ_c0028); 3-oxoacyl-[acyl-carrier-protein] synthase II: fabF (PHZ_c1560).
Step 3: 3-Ketoglutaryl-[acp] methyl ester => 3-Hydroxyglutaryl-[acp] methyl ester. 3-Ketoglutaryl-[acp] methyl ester + NADPH + H+ <=> 3-Hydroxyglutaryl-[acp] methyl ester + NADP+ (R10116, EC 1.1.1.100). Catalysed by 3-oxoacyl-[acyl-carrier protein] reductase: fabG (PHZ_c1558), PHZ_c1118, PHZ_c1119, PHZ_c2229, PHZ_c0959.
Step 4: 3-Hydroxyglutaryl-[acp] methyl ester => Enoylglutaryl-[acp] methyl ester. 3-Hydroxyglutaryl-[acp] methyl ester <=> Enoylglutaryl-[acp] methyl ester + H2O (R10117, EC 4.2.1.59). Catalysed by 3-hydroxyacyl-[acyl-carrier-protein] dehydratase: fabZ (PHZ_c1769).
Step 5: Enoylglutaryl-[acp] methyl ester => Glutaryl-[acp] methyl ester. Enoylglutaryl-[acp] methyl ester + NADPH + H+ <=> Glutaryl-[acp] methyl ester + NADP+ (R10118, EC 1.3.1.10). Catalysed by enoyl-[acyl-carrier protein] reductase I: fabI (PHZ_c0026).
Step 6: Glutaryl-[acp] methyl ester => 3-Ketopimeloyl-[acp] methyl ester. Glutaryl-[acp] methyl ester + Malonyl-[acyl-carrier protein] <=> 3-Ketopimeloyl-[acp] methyl ester + CO2 + Acyl-carrier protein (R10119, EC 2.3.1.179, 2.3.1.41). Catalysed by 3-oxoacyl-[acyl-carrier-protein] synthase I: fabB; 3-oxoacyl-[acyl-carrier-protein] synthase II: fabF.
Step 7: 3-Ketopimeloyl-[acp] methyl ester => 3-Hydroxypimeloyl-[acp] methyl ester. 3-Ketopimeloyl-[acp] methyl ester + NADPH + H+ <=> 3-Hydroxypimeloyl-[acp] methyl ester + NADP+ (R10120, EC 1.1.1.100). Catalysed by 3-oxoacyl-[acyl-carrier protein] reductase: fabG, PHZ_c1118, PHZ_c1119, PHZ_c2229, PHZ_c0959.
Step 8: 3-Hydroxypimeloyl-[acp] methyl ester => Enoylpimeloyl-[acp] methyl ester. 3-Hydroxypimeloyl-[acp] methyl ester <=> Enoylpimeloyl-[acp] methyl ester + H2O (R10121, EC 4.2.1.59). Catalysed by 3-hydroxyacyl-[acyl-carrier-protein] dehydratase: fabZ.
Step 9: Enoylpimeloyl-[acp] methyl ester => Pimeloyl-[acyl-carrier protein] methyl ester. Enoylpimeloyl-[acp] methyl ester + NADPH + H+ <=> Pimeloyl-[acyl-carrier protein] methyl ester + NADP+ (R10122, EC 1.3.1.10). Catalysed by enoyl-[acyl-carrier protein] reductase I: fabI.
Step 10: Pimeloyl-[acyl-carrier protein] methyl ester => Pimeloyl-[acyl-carrier protein]. Reaction R09725. No gene is listed for this step.

Further reactions:
* 8-Amino-7-(carboxyamino)nonanoate => Dethiobiotin. 8-Amino-7-(carboxyamino)nonanoate + ATP <=> Dethiobiotin + ADP + Orthophosphate (R12934, EC 6.3.3.3). Catalysed by dethiobiotin synthetase: bioD.
* Biotin => Biotinyl-5'-AMP. ATP + Biotin <=> Diphosphate + Biotinyl-5'-AMP (R01074, EC 6.3.4.15). Catalysed by BirA family transcriptional regulator, biotin operon repressor / biotin---[acetyl-CoA-carboxylase] ligase: PHZ_c1790.
* Biotinyl-5'-AMP => Holo-[carboxylase]. Biotinyl-5'-AMP + Apo-[carboxylase] <=> AMP + Holo-[carboxylase] (R05145, EC 6.3.4.15). Catalysed by BirA family transcriptional regulator, biotin operon repressor / biotin---[acetyl-CoA-carboxylase] ligase: PHZ_c1790.

Modules complete in this genome:
* Biotin biosynthesis, pimeloyl-ACP/CoA => biotin (M00123)
